Organism: Chenopodium quinoa
Source: MapMan bin assignment (PLAZA 5.0)

Genes assigned to this bin (2):
- AUR62012654
- AUR62021999

MapMan bin: Protein modification > glycosylation > N-linked glycosylation > oligosaccharyl transferase (OST) complex > component OST3/6
Identifier: 18.1.1.5.3
Parent bin: Protein modification > glycosylation > N-linked glycosylation > oligosaccharyl transferase (OST) complex
